Formation of the active cofactor, UDP-glucuronate

Organism: Caenorhabditis elegans
Source: Reactome R-CEL-173599; GO: nucleotide-sugar biosynthetic process (GO:0009226)

Inferred computationally, by protein orthology, from the curated human pathway; names of forms and residue numbers follow that pathway's proteins.

Evidence (PubMed): 17482904

Part of: Glucuronidation

Steps, following the curated links (steps without a link are placed after those that make their inputs):

(1) UTP + D-glucose 1-phosphate => pyrophosphate + UDP-glucose
Inputs: H+ + UTP + G1P
Outputs: PPi + UDP-Glc
Takes place in: cytosol
Catalyst: 8xUGP2, UTP:glucose-1-phosphate uridylyltransferase activity (EC 2.7.7.9)
Where:
  G1P = alpha-D-glucose 1-phosphate(2-)
  UDP-Glc = UDP-alpha-D-glucose(2-)
  8xUGP2 = complex of 8 UGP2 (rml-1)
Evidence (PubMed): 8631325, 5348606, 5427280
Follows, from another pathway: PGM1:Mg2+ isomerises G6P to G1P (in Glycogen synthesis)
Next: step 2
Leads on, in another pathway, to: PPA1 hydrolyzes pyrophosphate to orthophosphate (in Cytosolic tRNA aminoacylation); Autoglucosylation of GYG1 complexed with GYS1-b (in Glycogen synthesis); Autoglucosylation of GYG2 complexed with GYS2-b (in Glycogen synthesis); Autoglucosylation of GYG1 complexed with GYS1-a (in Glycogen synthesis); Autoglucosylation of GYG2 complexed with GYS2-a (in Glycogen synthesis)

(2) UDP-glucose is oxidised to UDP-glucuronate
Inputs: 2 NAD + H2O + UDP-Glc
Outputs: 2 NADH + 3 H+ + UDP-GlcA
Takes place in: cytosol
Catalyst: 6xUGDH, UDP-glucose 6-dehydrogenase activity (EC 1.1.1.22)
Where:
  UDP-GlcA = UDP-alpha-D-glucuronate(3-)
  6xUGDH = complex of 6 UGDH (sqv-4)
Evidence (PubMed): 15044486
Next: step 3

(3) SLC35D1 hexamer transports UDP-GlcA, UDP-GlcNAc from cytosol to endoplasmic reticulum lumen
Inputs: UDP-GlcNAc [cytosol] + UDP-GlcA [cytosol]
Outputs: UDP-GlcNAc [endoplasmic reticulum lumen] + UDP-GlcA [endoplasmic reticulum lumen]
Catalyst: SLC35D1 hexamer [endoplasmic reticulum membrane], UDP-glucuronate transmembrane transporter activity
Where:
  UDP-GlcNAc = UDP-N-acetyl-alpha-D-glucosamine(2-)
  SLC35D1 hexamer = complex of 6 sqv-7
Evidence (PubMed): 11322953

(4) UXS1 tetramer decarboxylates UDP-glucuronate to UDP-xylose
Inputs: UDP-GlcA + H+
Outputs: CO2 + UDP-Xyl
Takes place in: Golgi lumen
Catalyst: UXS1 tetramer [Golgi membrane], UDP-glucuronate decarboxylase activity (EC 4.1.1.35)
Where:
  UDP-Xyl = UDP-alpha-D-xylose(2-)
  UXS1 tetramer = complex of 4 UXS1:NAD+
  UXS1:NAD+ = complex of NAD, sqv-1
Evidence (PubMed): 23656592, 22810237, 11877387, 25521717
Leads on, in another pathway, to: XYLTs transfer Xyl to core protein (in Glycosaminoglycan-protein linkage region biosynthesis)

Genes (4): rml-1, sqv-1, sqv-4, sqv-7